# Transcriptional misregulation in cancer - Myotis myotis (greater mouse-eared bat)
KEGG pathway mmyo05202
Organism: Myotis myotis (greater mouse-eared bat) (Eukaryotes > Animals > Mammals > Chiroptera)
Projected from a reference pathway through KEGG orthologs, so not all of it need apply to this organism.
Class: Human Diseases > Cancer: overview

Interactions and regulation (reference wiring, genes placed by orthology):
Key: -> activation, -| inhibition, => induced expression, =| repressed expression, --- binding, -+- dissociation, ..> indirect effect, -/- lost interaction, ... state change.
SP1 --- ZBTB17
CEBPA => PER2
LYL1 --- TCF3
SPI1 => CD14; FCGR1A
RXRA/RXRB/RXRG --- PPARG
SIN3A --- NCOR1
NFKBIZ --- NFKB1/RELA

Genes:
HPGD (118658123): 15-hydroxyprostaglandin dehydrogenase [NAD(+)] isoform X1 [K00069; EC 1.1.1.141]
FUT8 (118656591): alpha-(1,6)-fucosyltransferase isoform X1 [K00717; EC 2.4.1.68]
ELANE (118658984): neutrophil elastase [K01327; EC 3.4.21.37]
PLAT (118651471): tissue-type plasminogen activator isoform X1 [K01343; EC 3.4.21.68]
PLAU (118670162): urokinase-type plasminogen activator isoform X1 [K01348; EC 3.4.21.73]
118678479: granzyme B-like [K01353; EC 3.4.21.79]
118678489: granzyme H-like [K01353; EC 3.4.21.79]
118678492: mast cell protease 1A-like isoform X1 [K01353; EC 3.4.21.79]
118678504: granzyme B-like [K01353; EC 3.4.21.79]
118664459: stromelysin-1-like isoform X1 [K01394; EC 3.4.24.17]
MMP9 (118663534): matrix metalloproteinase-9 [K01403; EC 3.4.24.35]
WNT16 (118666468): protein Wnt-16 isoform X1 [K01558]
BAX (118655437): apoptosis regulator BAX isoform X1 [K02159]
BCL2A1 (118679050): bcl-2-related protein A1 [K02162]
CDK9 (118667031): cyclin-dependent kinase 9 [K02211; EC 2.7.11.22, 2.7.11.23]
NFKB1 (118671867): nuclear factor NF-kappa-B p105 subunit isoform X1 [K02580]
NGFR (118672350): tumor necrosis factor receptor superfamily member 16 [K02583]
PER2 (118661280): period circadian protein 2 [K02633]
CD40 (118663560): tumor necrosis factor receptor superfamily member 5 [K03160]
TRAF1 (118667115): TNF receptor-associated factor 1 isoform X1 [K03172]
NTRK1 (118673526): high affinity nerve growth factor receptor isoform X1 [K03176; EC 2.7.10.1]
ETV6 (118651552): transcription factor ETV6 isoform X1 [K03211]
ETV7 (118660452): transcription factor ETV7 isoform X1 [K03211]
POLK (118656304): DNA polymerase kappa isoform X1 [K03511; EC 2.7.7.7]
PDGFA (118658213): platelet-derived growth factor subunit A isoform X1 [K04359]
ELK4 (118672664): ETS domain-containing protein Elk-4 isoform X1 [K04376]
MYC (118670599): myc proto-oncogene protein [K04377]
IL1R2 (118679031): LOW QUALITY PROTEIN: interleukin-1 receptor type 2 [K04387]
TGFBR2 (118668257): TGF-beta receptor type-2 [K04388; EC 2.7.11.30]
CD14 (118659273): monocyte differentiation antigen CD14 [K04391]
GADD45G (118652529): growth arrest and DNA damage-inducible protein GADD45 gamma isoform X1 [K04402]
GADD45B (118658909): growth arrest and DNA damage-inducible protein GADD45 beta [K04402]
GADD45A (118676452): growth arrest and DNA damage-inducible protein GADD45 alpha isoform X1 [K04402]
TP53 (118672084): cellular tumor antigen p53 isoform X1 [K04451]
DDIT3 (118649620): DNA damage-inducible transcript 3 protein [K04452]
MAX (118656510): protein max isoform X1 [K04453]
118666425: protein max-like [K04453]
MEF2C (118655801): myocyte-specific enhancer factor 2C isoform X1 [K04454]
BCL2L1 (118663066): bcl-2-like protein 1 isoform X1 [K04570]
NCOR1 (118649372): nuclear receptor corepressor 1 isoform X1 [K04650]
SMAD1 (118658070): mothers against decapentaplegic homolog 1 [K04676]
SP1 (118650196): transcription factor Sp1 [K04684]
ATM (118664416): serine-protein kinase ATM isoform X1 [K04728; EC 2.7.11.1]
RELA (118665292): transcription factor p65 [K04735]
IL2RB (118651872): interleukin-2 receptor subunit beta isoform X1 [K05069]
IGF1R (118679204): insulin-like growth factor 1 receptor isoform X1 [K05087; EC 2.7.10.1]
CSF1R (118657649): macrophage colony-stimulating factor 1 receptor isoform X1 [K05090; EC 2.7.10.1]
FLT3 (118651974): receptor-type tyrosine-protein kinase FLT3 [K05092; EC 2.7.10.1]
FLT1 (118650828): vascular endothelial growth factor receptor 1 isoform X1 [K05096; EC 2.7.10.1]
118654202: vascular endothelial growth factor receptor kdr-like [K05096; EC 2.7.10.1]
MET (118666481): hepatocyte growth factor receptor isoform X1 [K05099; EC 2.7.10.1]
GRIA3 (118654168): glutamate receptor 3 isoform X1 [K05199]
IL6 (118666134): interleukin-6 [K05405]
CD86 (118676515): T-lymphocyte activation antigen CD86 isoform X1 [K05413]
CSF2 (118658639): granulocyte-macrophage colony-stimulating factor [K05427]
IGF1 (118651145): insulin-like growth factor I isoform X1 [K05459]
PTK2 (118670566): focal adhesion kinase 1 isoform X1 [K05725; EC 2.7.10.2]
PTCRA (118660513): pre T-cell antigen receptor alpha [K06056]
HDAC2 (118660079): histone deacetylase 2 isoform X1 [K06067; EC 3.5.1.98]
118664991: histone deacetylase 2-like [K06067; EC 3.5.1.98]
118665982: LOW QUALITY PROTEIN: histone deacetylase 1-like [K06067; EC 3.5.1.98]
HDAC1 (118676336): histone deacetylase 1 isoform X1 [K06067; EC 3.5.1.98]
FCGR1A (118673015): high affinity immunoglobulin gamma Fc receptor I [K06498]
PROM1 (118666946): prominin-1 isoform X1 [K06532]
TSPAN7 (118654454): tetraspanin-7 [K06571]
ITGB7 (118650229): integrin beta-7 isoform X1 [K06590]
CDKN2C (118676710): cyclin-dependent kinase inhibitor 2C [K06622]
CDKN1B (118650327): cyclin-dependent kinase inhibitor 1B [K06624]
CDKN1A (118659964): cyclin-dependent kinase inhibitor 1 [K06625]
CCNA1 (118651324): cyclin-A1 isoform X1 [K06627]
CCNA2 (118658224): cyclin-A2 isoform X1 [K06627]
MDM2 (118650326): E3 ubiquitin-protein ligase Mdm2 isoform X1 [K06643; EC 2.3.2.27]
FOXO1 (118649960): forkhead box protein O1 [K07201]
HHEX (118669956): hematopoietically-expressed homeobox protein HHEX [K08024]
RUNX1 (118675205): runt-related transcription factor 1 isoform X1 [K08367]
RXRA (118666894): retinoic acid receptor RXR-alpha [K08524]
RXRB (118679517): retinoic acid receptor RXR-beta isoform X1 [K08525]
RXRG (118673063): retinoic acid receptor RXR-gamma isoform X1 [K08526]
RARA (118671579): retinoic acid receptor alpha isoform X1 [K08527]
PPARG (118668073): peroxisome proliferator-activated receptor gamma isoform X1 [K08530]
NR4A3 (118667257): nuclear receptor subfamily 4 group A member 3 isoform X1 [K08559]
CDK14 (118666246): cyclin-dependent kinase 14 isoform X1 [K08821; EC 2.7.11.22]
BMP2K (118670409): BMP-2-inducible protein kinase isoform X1 [K08854; EC 2.7.11.1]
MAF (118674133): transcription factor Maf [K09035]
ATF1 (118650150): cyclic AMP-dependent transcription factor ATF-1 isoform X1 [K09053]
CEBPA (118674315): CCAAT/enhancer-binding protein alpha [K09055]
TCF3 (118658114): transcription factor E2-alpha isoform X1 [K09063]
TFE3 (118654060): LOW QUALITY PROTEIN: transcription factor E3 [K09105]
MYCN (118669262): N-myc proto-oncogene protein [K09109]
KMT2A (118664230): histone-lysine N-methyltransferase 2A isoform X1 [K09186; EC 2.1.1.354]
WT1 (118664963): Wilms tumor protein [K09234]
REL (118668971): proto-oncogene c-Rel isoform X1 [K09254]
RUNX2 (118659733): runt-related transcription factor 2 isoform X1 [K09278]
HMGA2 (118649690): high mobility group protein HMGI-C isoform X1 [K09283]
PAX8 (118657540): paired box protein Pax-8 isoform X1 [K09293]
ZEB1 (118676823): zinc finger E-box-binding homeobox 1 isoform X1 [K09299]
TLX1 (118669833): T-cell leukemia homeobox protein 1 [K09340]
PBX1 (118672883): pre-B-cell leukemia transcription factor 1 isoform X1 [K09355]
PAX3 (118662130): paired box protein Pax-3 isoform X1 [K09381]
PAX7 (118676460): paired box protein Pax-7 isoform X1 [K09381]
PAX5 (118667312): paired box protein Pax-5 [K09383]
ETV1 (118666168): ETS translocation variant 1 isoform X1 [K09431]
ERG (118676795): transcriptional regulator ERG isoform X1 [K09435]
FLI1 (118678165): Friend leukemia integration 1 transcription factor isoform X1 [K09436]
FEV (118661488): LOW QUALITY PROTEIN: protein FEV [K09437]
SPI1 (118665067): transcription factor PU.1 isoform X1 [K09438]
MITF (118667895): microphthalmia-associated transcription factor isoform X1 [K09455]
TMPRSS2 (118676444): transmembrane protease serine 2 [K09633; EC 3.4.21.122]
CXCL8 (118670543): interleukin-8 [K10030]
118671044: C-X-C motif chemokine 15-like [K10030]
CEBPB (118663078): CCAAT/enhancer-binding protein beta [K10048]
CEBPE (118664025): CCAAT/enhancer-binding protein epsilon [K10051]
RUNX1T1 (118670643): protein CBFA2T1 isoform X1 [K10053]
PML (118675706): protein PML isoform X1 [K10054; EC 2.3.2.-]
ZBTB16 (118664314): zinc finger and BTB domain-containing protein 16 isoform X1 [K10055]
JUP (118671536): junction plakoglobin [K10056]
IGFBP3 (118665885): insulin-like growth factor-binding protein 3 [K10138]
DDB2 (118665064): DNA damage-binding protein 2 isoform X1 [K10140]
CCND2 (118650032): G1/S-specific cyclin-D2 [K10151]
ZBTB17 (118676019): zinc finger and BTB domain-containing protein 17 isoform X1 [K10500]
MPO (118671763): myeloperoxidase [K10789; EC 1.11.2.2]
118653506: histone H3.3-like [K11253]
118654109: histone H3.1-like [K11253]
118658673: histone H3.3A-like [K11253]
118671147: histone H3.3A [K11253]
118673328: uncharacterized protein LOC118673328 [K11253]
118673331: uncharacterized protein LOC118673331 [K11253]
118673694: histone H3.1 [K11253]
118673695: histone H3.1 [K11253]
118673696: histone H3.1 [K11253]
118673713: uncharacterized protein LOC118673713 [K11253]
118673722: histone H3.1 [K11253]
118674435: histone H3.3A-like [K11253]
118678782: histone H3.3-like [K11253]
118678791: histone H3.3A [K11253]
SUPT3H (118659734): transcription initiation protein SPT3 homolog isoform X1 [K11313]
NSD2 (118665353): histone-lysine N-methyltransferase NSD2 isoform X1 [K11424; EC 2.1.1.357]
DOT1L (118658025): histone-lysine N-methyltransferase, H3 lysine-79 specific isoform X1 [K11427; EC 2.1.1.360]
KDM6A (118653897): lysine-specific demethylase 6A isoform X1 [K11447; EC 1.14.11.68]
JMJD1C (118670052): probable JmjC domain-containing histone demethylation protein 2C isoform X1 [K11449; EC 1.14.11.-]
BMI1 (118674019): polycomb complex protein BMI-1 isoform X1 [K11459]
SIN3A (118676090): paired amphipathic helix protein Sin3a isoform X1 [K11644]
DDX5 (118671582): probable ATP-dependent RNA helicase DDX5 isoform X1 [K12823; EC 5.6.2.7]
118677217: probable ATP-dependent RNA helicase DDX5 [K12823; EC 5.6.2.7]
FUS (118656085): RNA-binding protein FUS isoform X1 [K13098]
PRCC (118673368): proline-rich protein PRCC [K13105]
118659169: RNA-binding protein EWS-like [K13209]
EWSR1 (118678455): RNA-binding protein EWS isoform X1 [K13209]
BAK1 (118679638): bcl-2 homologous antagonist/killer isoform X1 [K14021]
NFKBIZ (118675901): NF-kappa-B inhibitor zeta isoform X1 [K14242]
TAF15 (118671556): TATA-binding protein-associated factor 2N isoform X1 [K14651]
MEN1 (118665345): menin isoform X1 [K14970]
AFF1 (118671169): AF4/FMR2 family member 1 [K15184]
MLLT1 (118657958): protein ENL isoform X1 [K15187]
MLLT3 (118667580): protein AF-9 isoform X1 [K15187]
CCNT1 (118651515): cyclin T [K15188]
CCNT2 (118661185): cyclin T [K15188]
SLC45A3 (118672945): solute carrier family 45, member 3 [K15379]
ARNT2 (118679109): aryl hydrocarbon receptor nuclear translocator 2 isoform X1 [K15589]
ETV4 (118671451): ETS translocation variant 4 isoform X1 [K15592]
ETV5 (118676513): ETS translocation variant 5 isoform X1 [K15593]
LYL1 (118652661): protein lyl-1 [K15604]
KLF3 (118667608): Krueppel-like factor 3 [K15605]
TLX3 (118657563): T-cell leukemia homeobox protein 3 [K15607]
PBX3 (118667054): pre-B-cell leukemia transcription factor 3 isoform X1 [K15610]
LMO2 (118665153): rhombotin-2 [K15612]
118674448: rhombotin-2 [K15612]
MEIS1 (118668928): homeobox protein Meis1 isoform X1 [K15613]
SIX1 (118656183): homeobox protein SIX1 [K15614]
SIX4 (118656186): homeobox protein SIX4 [K15615]
EYA1 (118670932): eyes absent homolog 1 isoform X1 [K15616; EC 3.1.3.48]
LDB1 (118669815): LIM domain-binding protein 1 [K15617]
BCL6 (118676766): B-cell lymphoma 6 protein isoform X1 [K15618]
SPINT1 (118649947): kunitz-type protease inhibitor 1 isoform X1 [K15619]
BAIAP3 (118656878): BAI1-associated protein 3 [K15621]
MLF1 (118677035): myeloid leukemia factor 1 [K15622]
SS18 (118662991): protein SSXT isoform X1 [K15623]
SS18L1 (118663711): calcium-responsive transactivator isoform X1 [K15623]
118653972: protein SSX [K15624]
NUPR1 (118652939): nuclear protein 1 [K15626]
ASPSCR1 (118671201): tether containing UBX domain for GLUT4 [K15627]
BIRC2 (118664470): baculoviral IAP repeat-containing protein 2 isoform X1 [K16060]
118664472: baculoviral IAP repeat-containing protein 3-like [K16060]
118677457: LOW QUALITY PROTEIN: baculoviral IAP repeat-containing protein 2-like [K16060]
HOXA10 (118666089): homeobox protein Hox-A10 [K17443]
ID2 (118669307): DNA-binding protein inhibitor ID-2 [K17693]
DUSP6 (118650360): dual specificity protein phosphatase 6 isoform X1 [K21946; EC 3.1.3.16, 3.1.3.48]
HOXA9 (118666090): homeobox protein Hox-A9 [K21950]
HOXA11 (118666087): homeobox protein Hox-A11 [K21951]
BCL11B (118660236): B-cell lymphoma/leukemia 11B isoform X1 [K22046]
